Pathway: Ether lipid metabolism - Streptomyces fildesensis DSM 41987
KEGG pathway sfil00565
Organism: Streptomyces fildesensis DSM 41987 (Prokaryotes > Bacteria > Actinomycetota > Kitasatosporales)
The steps and any description are KEGG's general ones. This genome's genes are matched to them by orthology.
Only part of this genome's gene assignments is listed here.
Class: Metabolism > Lipid metabolism

## Reactions
- O-1-Alk-1-enyl-2-acyl-sn-glycero-3-phosphoethanolamine => 1-Alkenyl-2-acylglycerol. O-1-Alk-1-enyl-2-acyl-sn-glycero-3-phosphoethanolamine + H2O <=> 1-Alkenyl-2-acylglycerol + Ethanolamine phosphate (R07381, EC 3.1.4.3). Catalysed by phospholipase C: ACQFX6_34110.
